Organism: Mesorhizobium denitrificans. Proteins placed by automatic annotation (unreviewed entries).

Sub-pathway: GMP from guanine
Step 1 of 1: hypoxanthine phosphoribosyltransferase (EC 2.4.2.8); xanthine phosphoribosyltransferase (EC 2.4.2.22). Genes: gpt (DY251_20715, A0A371X234)
  IMP + diphosphate = hypoxanthine + 5-phospho-alpha-D-ribose 1-diphosphate [RHEA:17973]
  GMP + diphosphate = guanine + 5-phospho-alpha-D-ribose 1-diphosphate [RHEA:25424]
  XMP + diphosphate = xanthine + 5-phospho-alpha-D-ribose 1-diphosphate [RHEA:10800]

Pathway: GMP biosynthesis via salvage pathway (purine metabolism) in Mesorhizobium denitrificans.
